A KEGG organism pathway
Organism: Streptomyces lincolnensis (Prokaryotes > Bacteria > Actinomycetota > Streptomyces)
The steps and any description are KEGG's general ones. This genome's genes are matched to them by orthology.

[Reaction sequence 1 (genes listed for only part of it)]
(1) Pyruvate => (R)-2-Methylmalate. Reaction R07399. No gene is listed for this step.
(2) (R)-2-Methylmalate <=> 2-Methylmaleate. (R)-2-Methylmalate <=> 2-Methylmaleate + H2O (R03896, EC 4.2.1.35). Catalysed by 3-isopropylmalate/(R)-2-methylmalate dehydratase large subunit: SLINC_5992; 3-isopropylmalate/(R)-2-methylmalate dehydratase small subunit: SLINC_5994.
(3) 2-Methylmaleate <=> D-erythro-3-Methylmalate. 2-Methylmaleate + H2O <=> D-erythro-3-Methylmalate (R03898, EC 4.2.1.35). Catalysed by 3-isopropylmalate/(R)-2-methylmalate dehydratase large subunit: SLINC_5992; 3-isopropylmalate/(R)-2-methylmalate dehydratase small subunit: SLINC_5994.
(4) D-erythro-3-Methylmalate <=> 2-Oxobutanoate. 2-Oxobutanoate + CO2 + NADH + H+ <=> D-erythro-3-Methylmalate + NAD+ (R00994, EC 1.1.1.85). Catalysed by 3-isopropylmalate dehydrogenase: SLINC_5961.

[Further reactions]
Pyruvate => Parapyruvate. Parapyruvate <=> 2 Pyruvate (R00008, EC 4.1.3.17). Catalysed by 4-hydroxy-4-methyl-2-oxoglutarate aldolase: SLINC_3935, SLINC_7290.
Pyruvate => (S)-2-Acetolactate. (S)-2-Acetolactate + CO2 <=> 2 Pyruvate (R00226, EC 2.2.1.6). Catalysed by acetolactate synthase I/II/III large subunit: SLINC_1016, SLINC_3188, SLINC_5942; acetolactate synthase I/III small subunit: SLINC_5943.
Itaconate <=> Itaconyl-CoA. ATP + Itaconate + CoA <=> ADP + Orthophosphate + Itaconyl-CoA (R02404, EC 6.2.1.5). Catalysed by succinyl-CoA synthetase alpha subunit: SLINC_5177, SLINC_7014; succinyl-CoA synthetase beta subunit: SLINC_5176, SLINC_7013.
Itaconyl-CoA <=> Itaconate. Succinyl-CoA + Itaconate <=> Succinate + Itaconyl-CoA (R02407, EC 2.8.3.-). Catalysed by itaconate CoA-transferase: SLINC_7558.
(S)-2-Methylmalate <=> (3S)-Citramalyl-CoA. Succinyl-CoA + (S)-2-Methylmalate <=> Succinate + (3S)-Citramalyl-CoA (R03154, EC 2.8.3.22). Catalysed by itaconate CoA-transferase: SLINC_7558.

Name of this pathway: C5-Branched dibasic acid metabolism - Streptomyces lincolnensis
KEGG pathway sls00660
Class: Metabolism > Carbohydrate metabolism
